# Cell cycle organisation > DNA replication > preinitiation > MCM replicative DNA helicase complex > component MCM7

Organism: Capsicum annuum
Source: MapMan bin assignment (PLAZA 5.0)

Genes assigned to this bin (1):
- CAN.G777.10

Identifier: 13.2.1.2.6
Parent bin: Cell cycle organisation > DNA replication > preinitiation > MCM replicative DNA helicase complex
